Lipoprotein biosynthesis (signal peptide cleavage) in Desulforhopalus singaporensis

Class: Protein modification. Proteins placed by automatic annotation (unreviewed entries).

Other members. Genes: lspA (SAMN05660330_02025, A0A1H0QNE8)
